Pathway: HIF-1 signaling pathway - Carlito syrichta (Philippine tarsier)
KEGG pathway csyr04066
Organism: Carlito syrichta (Philippine tarsier) (Eukaryotes > Animals > Mammals > Primates)
Derived from the reference map by orthology, which does not show that the pathway is active here.
Class: Environmental Information Processing > Signal transduction

Hypoxia-inducible factor 1 (HIF-1) is a transcription factor that functions as a master regulator of oxygen homeostasis. It consists of two subunits: an inducibly-expressed HIF-1alpha subunit and a constitutively-expressed HIF-1beta subunit. Under normoxia, HIF-1 alpha undergoes hydroxylation at specific prolyl residues which leads to an immediate ubiquitination and subsequent proteasomal degradation of the subunit. In contrast, under hypoxia, HIF-1 alpha subunit becomes stable and interacts with coactivators such as p300/CBP to modulate its transcriptional activity. Eventually, HIF-1 acts as a master regulator of numerous hypoxia-inducible genes under hypoxic conditions. The target genes of HIF-1 encode proteins that increase O2 delivery and mediate adaptive responses to O2 deprivation. Despite its name, HIF-1 is induced not only in response to reduced oxygen availability but also by other stimulants, such as nitric oxide, or various growth factors.

Interactions and regulation (reference wiring, genes placed by orthology)
- Key: -> activation, -| inhibition, => induced expression, =| repressed expression, --- binding, -+- dissociation, ..> indirect effect, -/- lost interaction, ... state change.
- IL6 -> IL6R
- IL6R -> STAT3/103273032 [STAT3]/103277171 [STAT3] (indirect effect)
- STAT3/103273032 [STAT3]/103277171 [STAT3] => HIF1A
- IFNG -> IFNGR1/IFNGR2
- IFNGR1/IFNGR2 -> RELA/NFKB1 (indirect effect)
- RELA/NFKB1 => HIF1A
- EGF/IGF1 -> INSR group (INSR, EGFR, IGF1R, ERBB2)
- INSR group -> MAP2K1/103251709 [MAP2K2]; PIK3CD group (PIK3CD, PIK3CA, PIK3CB, PIK3R1, PIK3R3) (indirect effect)
- MAP2K1/103251709 [MAP2K2] -> MAPK1/MAPK3
- MAPK1/MAPK3 -> MKNK1
- MKNK1 -> EIF4E1B/EIF4E/EIF4E2
- PIK3CD group -> AKT1/AKT2/103254239 [AKT]
- AKT1/AKT2/103254239 [AKT] -> MTOR (indirect effect)
- MTOR -> RPS6KB2/RPS6KB1
- RPS6KB2/RPS6KB1 -> RPS6
- Lipopolysaccharide -> TLR4
- TLR4 -> RELA/NFKB1 (indirect effect)
- the complex of RBX1 + ELOB + ELOC -| HIF1A (ubiquitination)
- Nitric oxide -| EGLN2/103250793 [EGLN]
- EGLN2/103250793 [EGLN] -> HIF1A
- Oxygen -> EGLN2/103250793 [EGLN]
- Fe2+ -> EGLN2/103250793 [EGLN]
- the complex of ARNT + EP300/CREBBP + HIF1A => TIMP1; LTBR; EPO; 103259909 [TF]/103261006 [TF]; TFRC; VEGFA; 103271953 [FLT1]; EGF; SERPINE1; ANGPT1/ANGPT2/ANGPT4; TEK; EDN1; NOS2; NOS3; HMOX1; NPPA; SLC2A1; PDK1; HK3 group (HK3, HK1, HK2, HKDC1); PFKM/PFKP/PFKL; 103269899 [GAPDH]; ALDOA/ALDOC/ALDOB; PGK2/PGK1; PFKFB3; LDHAL6A group (LDHAL6A, LDHA, LDHB, 103254060 [LDH], 103263030 [LDH], 103274775 [LDH]); BCL2; CDKN1A/CDKN1B; ENO1 group (ENO1, ENO3, 103251239 [ENO1_2_3], 103275756 [ENO1_2_3])
- Ascorbate -> EGLN2/103250793 [EGLN]
- 2-Oxoglutarate -> EGLN2/103250793 [EGLN]
- CYBB -> Superoxide
- Superoxide -> PLCG1/PLCG2
- PLCG1/PLCG2 -> Diacylglycerol; D-myo-Inositol 1,4,5-trisphosphate
- Diacylglycerol -> PRKCA/PRKCB/PRKCG
- PRKCA/PRKCB/PRKCG -> MTOR
- PRKCA/PRKCB/PRKCG -| EGLN2/103250793 [EGLN]
- Calcium cation -> CAMK2A group (CAMK2A, CAMK2D, CAMK2G, CAMK2B)
- CAMK2A group -> EP300/CREBBP
- PDK1 -| PDHA1/PDHB/103256059 [PDHA] (phosphorylation)

Genes
- IL6 (103268608): interleukin-6 [K05405]
- IL6R (103249543): interleukin-6 receptor subunit alpha [K05055]
- 103273032: signal transducer and activator of transcription 3 [K04692]
- STAT3 (103267743): LOW QUALITY PROTEIN: signal transducer and activator of transcription 3 [K04692]
- 103277171: LOW QUALITY PROTEIN: signal transducer and activator of transcription 3-like [K04692]
- TLR4 (103255573): toll-like receptor 4 isoform X1 [K10160]
- IFNG (103269019): interferon gamma [K04687]
- IFNGR1 (103256032): interferon gamma receptor 1 [K05132]
- IFNGR2 (103269363): interferon gamma receptor 2 [K05133]
- RELA (103252103): transcription factor p65 [K04735]
- NFKB1 (103274648): nuclear factor NF-kappa-B p105 subunit isoform X1 [K02580]
- EGF (103267942): LOW QUALITY PROTEIN: pro-epidermal growth factor [K04357]
- IGF1 (103264539): insulin-like growth factor I isoform X1 [K05459]
- INSR (103273081): insulin receptor isoform X1 [K04527; EC 2.7.10.1]
- EGFR (103268107): epidermal growth factor receptor [K04361; EC 2.7.10.1]
- IGF1R (103257652): insulin-like growth factor 1 receptor [K05087; EC 2.7.10.1]
- ERBB2 (103251030): receptor tyrosine-protein kinase erbB-2 [K05083; EC 2.7.10.1]
- MAP2K1 (103277453): dual specificity mitogen-activated protein kinase kinase 1 [K04368; EC 2.7.12.2]
- 103251709: dual specificity mitogen-activated protein kinase kinase 2 [K04369; EC 2.7.12.2]
- MAPK1 (103265435): mitogen-activated protein kinase 1 isoform X1 [K04371; EC 2.7.11.24]
- MAPK3 (103274188): mitogen-activated protein kinase 3 [K04371; EC 2.7.11.24]
- MKNK1 (103259620): MAP kinase-interacting serine/threonine-protein kinase 1 isoform X1 [K04372; EC 2.7.11.1]
- PIK3CD (103251553): phosphatidylinositol 4,5-bisphosphate 3-kinase catalytic subunit delta isoform isoform X1 [K00922; EC 2.7.1.153]
- PIK3CA (103266233): phosphatidylinositol 4,5-bisphosphate 3-kinase catalytic subunit alpha isoform [K00922; EC 2.7.1.153]
- PIK3CB (103276054): phosphatidylinositol 4,5-bisphosphate 3-kinase catalytic subunit beta isoform isoform X2 [K00922; EC 2.7.1.153]
- PIK3R1 (103262537): phosphatidylinositol 3-kinase regulatory subunit alpha isoform X2 [K02649]
- PIK3R3 (103272136): phosphatidylinositol 3-kinase regulatory subunit gamma isoform X2 [K02649]
- AKT1 (103257728): LOW QUALITY PROTEIN: RAC-alpha serine/threonine-protein kinase [K04456; EC 2.7.11.1]
- 103254239: RAC-gamma serine/threonine-protein kinase [K04456; EC 2.7.11.1]
- AKT2 (103263958): RAC-beta serine/threonine-protein kinase [K04456; EC 2.7.11.1]
- MTOR (103272291): serine/threonine-protein kinase mTOR [K07203; EC 2.7.11.1]
- EIF4E1B (103249523): eukaryotic translation initiation factor 4E type 1B [K03259]
- EIF4E (103270915): eukaryotic translation initiation factor 4E [K03259]
- EIF4E2 (103253902): eukaryotic translation initiation factor 4E type 2 isoform X2 [K03259]
- RPS6KB2 (103251539): ribosomal protein S6 kinase beta-2 [K04688; EC 2.7.11.1]
- RPS6KB1 (103273417): ribosomal protein S6 kinase beta-1 isoform X1 [K04688; EC 2.7.11.1]
- RPS6 (103273845): 40S ribosomal protein S6 isoform X1 [K02991]
- HIF1A (103272922): hypoxia-inducible factor 1-alpha isoform X2 [K08268]
- RBX1 (103260489): E3 ubiquitin-protein ligase RBX1 isoform X2 [K03868; EC 2.3.2.32]
- ELOC (103273345): elongin-C isoform X2 [K03872]
- ELOB (103265603): elongin-B [K03873]
- CUL2 (103260577): cullin-2 [K03870]
- 103250793: egl nine homolog 1-like [K09592; EC 1.14.11.29]
- EGLN2 (103259521): egl nine homolog 2 [K09592; EC 1.14.11.29]
- ARNT (103251386): aryl hydrocarbon receptor nuclear translocator [K09097]
- EP300 (103271980): histone acetyltransferase p300 [K04498; EC 2.3.1.48]
- CREBBP (103273679): CREB-binding protein isoform X1 [K04498; EC 2.3.1.48]
- CYBB (103266963): cytochrome b-245 heavy chain isoform X1 [K21421; EC 1.-.-.-]
- PLCG1 (103262907): 1-phosphatidylinositol 4,5-bisphosphate phosphodiesterase gamma-1 isoform X1 [K01116; EC 3.1.4.11]
- PLCG2 (103267377): 1-phosphatidylinositol 4,5-bisphosphate phosphodiesterase gamma-2 [K05859; EC 3.1.4.11]
- PRKCA (103269994): protein kinase C alpha type [K02677; EC 2.7.11.13]
- PRKCB (103251444): protein kinase C beta type isoform X1 [K19662; EC 2.7.11.13]
- PRKCG (103276479): protein kinase C gamma type [K19663; EC 2.7.11.13]
- CAMK2A (103263365): calcium/calmodulin-dependent protein kinase type II subunit alpha isoform X2 [K04515; EC 2.7.11.17]
- CAMK2D (103274919): calcium/calmodulin-dependent protein kinase type II subunit delta isoform X1 [K04515; EC 2.7.11.17]
- CAMK2G (103271500): calcium/calmodulin-dependent protein kinase type II subunit gamma [K04515; EC 2.7.11.17]
- CAMK2B (103259587): calcium/calmodulin-dependent protein kinase type II subunit beta [K04515; EC 2.7.11.17]
- TIMP1 (103270866): metalloproteinase inhibitor 1 isoform X2 [K16451]
- LTBR (103271633): tumor necrosis factor receptor superfamily member 3 [K03159]
- EPO (103255366): erythropoietin [K05437]
- 103259909: LOW QUALITY PROTEIN: serotransferrin-like [K14736]
- 103261006: inhibitor of carbonic anhydrase-like [K14736]
- TFRC (103266607): transferrin receptor protein 1 [K06503]
- VEGFA (103262949): vascular endothelial growth factor A isoform X2 [K05448]
- 103271953: vascular endothelial growth factor receptor 1-like [K05096; EC 2.7.10.1]
- SERPINE1 (103271187): plasminogen activator inhibitor 1 [K03982]
- ANGPT1 (103267566): angiopoietin-1 isoform X1 [K05465]
- ANGPT2 (103269505): angiopoietin-2 isoform X1 [K05466]
- ANGPT4 (103254278): angiopoietin-4 [K05467]
- TEK (103257533): angiopoietin-1 receptor isoform X1 [K05121; EC 2.7.10.1]
- EDN1 (103254108): endothelin-1 [K16366]
- NOS2 (103274370): nitric oxide synthase, inducible [K13241; EC 1.14.13.39]
- NOS3 (103275280): nitric oxide synthase, endothelial isoform X1 [K13242; EC 1.14.13.39]
- HMOX1 (103251005): heme oxygenase 1 [K00510; EC 1.14.14.18]
- NPPA (103266203): natriuretic peptides A [K12334]
- SLC2A1 (103275197): solute carrier family 2, facilitated glucose transporter member 1 [K07299]
- PDK1 (103262930): pyruvate dehydrogenase (acetyl-transferring) kinase isozyme 1, mitochondrial [K12077; EC 2.7.11.2]
- HK3 (103265048): LOW QUALITY PROTEIN: hexokinase-3 [K00844; EC 2.7.1.1]
- HK1 (103275697): hexokinase-1 isoform X1 [K00844; EC 2.7.1.1]
- HK2 (103267272): hexokinase-2 [K00844; EC 2.7.1.1]
- HKDC1 (103275707): putative hexokinase HKDC1 [K00844; EC 2.7.1.1]
- PFKM (103271763): ATP-dependent 6-phosphofructokinase, muscle type isoform X2 [K00850; EC 2.7.1.11]
- PFKP (103254767): ATP-dependent 6-phosphofructokinase, platelet type [K00850; EC 2.7.1.11]
- PFKL (103258747): ATP-dependent 6-phosphofructokinase, liver type [K00850; EC 2.7.1.11]
- 103269899: LOW QUALITY PROTEIN: glyceraldehyde-3-phosphate dehydrogenase-like [K00134; EC 1.2.1.12]
- ALDOA (103274194): fructose-bisphosphate aldolase A isoform X3 [K01623; EC 4.1.2.13]
- ALDOC (103269126): fructose-bisphosphate aldolase C [K01623; EC 4.1.2.13]
- ALDOB (103267208): fructose-bisphosphate aldolase B [K01623; EC 4.1.2.13]
- 103251239: gamma-enolase [K01689; EC 4.2.1.11]
- ENO1 (103271486): alpha-enolase isoform X1 [K01689; EC 4.2.1.11]
- 103275756: LOW QUALITY PROTEIN: alpha-enolase-like [K01689; EC 4.2.1.11]
- ENO3 (103268364): beta-enolase isoform X1 [K01689; EC 4.2.1.11]
- PGK2 (103257042): phosphoglycerate kinase 2 [K00927; EC 2.7.2.3]
- PGK1 (103267707): phosphoglycerate kinase 1 isoform X1 [K00927; EC 2.7.2.3]
- PFKFB3 (103266747): 6-phosphofructo-2-kinase/fructose-2, 6-bisphosphatase 3 [K01103; EC 2.7.1.105, 3.1.3.46]
- 103254060: L-lactate dehydrogenase A-like 6A [K00016; EC 1.1.1.27]
- 103263030: L-lactate dehydrogenase C chain [K00016; EC 1.1.1.27]
- LDHAL6A (103263028): LOW QUALITY PROTEIN: L-lactate dehydrogenase A-like 6A [K00016; EC 1.1.1.27]
- LDHA (103265123): L-lactate dehydrogenase A chain isoform X2 [K00016; EC 1.1.1.27]
- 103274775: L-lactate dehydrogenase A chain-like [K00016; EC 1.1.1.27]
- LDHB (103268276): L-lactate dehydrogenase B chain isoform X1 [K00016; EC 1.1.1.27]
- BCL2 (103274703): apoptosis regulator Bcl-2 [K02161]
- CDKN1A (103266974): cyclin-dependent kinase inhibitor 1 [K06625]
- CDKN1B (103264812): LOW QUALITY PROTEIN: cyclin-dependent kinase inhibitor 1B [K06624]
- 103256059: pyruvate dehydrogenase E1 component subunit alpha, testis-specific form, mitochondrial isoform X1 [K00161; EC 1.2.4.1]
- PDHA1 (103265992): pyruvate dehydrogenase E1 component subunit alpha, somatic form, mitochondrial isoform X1 [K00161; EC 1.2.4.1]
- PDHB (103260877): pyruvate dehydrogenase E1 component subunit beta, mitochondrial isoform X2 [K00162; EC 1.2.4.1]

Compounds on the reference map, across all species
ATP; Oxygen; Pyruvate; Acetyl-CoA; 2-Oxoglutarate; D-Glucose; Ascorbate; Calcium cation; Diacylglycerol; (S)-Lactate; Lipopolysaccharide; Nitric oxide; Superoxide; D-myo-Inositol 1,4,5-trisphosphate; Fe2+

Related pathways
- Citrate cycle (TCA cycle); MAPK signaling pathway; Calcium signaling pathway; Ubiquitin mediated proteolysis; mTOR signaling pathway; PI3K-Akt signaling pathway; VEGF signaling pathway
